Organism: Silicimonas algicola. Proteins placed by automatic annotation (unreviewed entries).

Sub-pathway: S-methyl-5-thio-alpha-D-ribose 1-phosphate from S-methyl-5'-thioadenosine (phosphorylase route)
Step 1 of 1: S-methyl-5'-thioadenosine phosphorylase (EC 2.4.2.28). Genes: mtnP (C8D95_109138, A0A316G5J5)
  S-methyl-5'-thioadenosine + phosphate = 5-(methylsulfanyl)-alpha-D-ribose 1-phosphate + adenine [RHEA:11852]

Pathway: L-methionine biosynthesis via salvage pathway (amino-acid biosynthesis) in Silicimonas algicola.
